RNA processing > pre-mRNA splicing > spliceosome assembly and disassembly > RNA helicase activities > RNA helicase (Prp2)
Arabidopsis thaliana, MapMan bin assignment (PLAZA 5.0)

Identifier: 16.2.7.1.5
Parent bin: RNA processing > pre-mRNA splicing > spliceosome assembly and disassembly > RNA helicase activities

Genes assigned to this bin (3):
- ESP3 (RNA helicase family protein)
- MEE29 (helicase domain-containing protein)
- AT4G16680 (P-loop containing nucleoside triphosphate hydrolases superfamily protein)
